Fatty acid beta-oxidation in Spartinivicinus marinus

Class: Lipid metabolism. Proteins placed by automatic annotation (unreviewed entries).

Member: long-chain-acyl-CoA dehydrogenase (EC 1.3.8.8); medium-chain acyl-CoA dehydrogenase (EC 1.3.8.7). Genes: H0A36_14635 (A0A853I6H8)
  a long-chain 2,3-saturated fatty acyl-CoA + oxidized [electron-transfer flavoprotein] + H(+) = a long-chain (2E)-enoyl-CoA + reduced [electron-transfer flavoprotein] [RHEA:17721]
  a medium-chain 2,3-saturated fatty acyl-CoA + oxidized [electron-transfer flavoprotein] + H(+) = a medium-chain (2E)-enoyl-CoA + reduced [electron-transfer flavoprotein] [RHEA:14477]
Member: acetyl-CoA C-acyltransferase (EC 2.3.1.16). Genes: fadA (H0A36_18820, A0A853I8N1)
  an acyl-CoA + acetyl-CoA = a 3-oxoacyl-CoA + CoA [RHEA:21564]
Member: 3-hydroxyacyl-CoA dehydrogenase (EC 1.1.1.35). Genes: H0A36_03810 (A0A853I143), fadB (H0A36_18825, A0A853I3Y6)
  a (3S)-3-hydroxyacyl-CoA + NAD(+) = a 3-oxoacyl-CoA + NADH + H(+) [RHEA:22432]
